A KEGG organism pathway
Organism: Bison bison bison (American bison) (Eukaryotes > Animals > Mammals > Artiodactyla)
The steps and any description are KEGG's general ones. This genome's genes are matched to them by orthology.

Interactions and regulation (reference wiring, genes placed by orthology)
- IFNG activates PSME1/PSME2/PSME3.
- TNF activates PSME1/PSME2/PSME3.
- TAPBP binds 104983766 [MHC1] group (104983766 [MHC1], 104983816 [MHC1], 104985847 [MHC1], 104993295 [MHC1], 104994538 [MHC1], 104994546 [MHC1], 104994573 [MHC1]) and TAP1/TAP2.
- 104983766 [MHC1] group changes state to 104983766 [MHC1] group.
- 104983766 [MHC1] group activates 104983199 [TRBV]/104999482 [TRBV] and 105002135 [KLRD1] group (105002135 [KLRD1], 105002137 [KLRD1], 105002140 [KLRC1], 105002145 [KLRC1], 105002146 [KLRC1], 105002147 [KLRC1], 105002220 [KLRC1], 104983904 [KIR3DL], 104983993 [KIR3DL], 104984379 [KIR3DL], 104991024 [KIR3DL], 104993937 [KIR3DL], 104991015 [KIR2DL5]).
- CD8A/CD8B binds 104983766 [MHC1] group.
- LGMN activates CD74.
- CD74 changes state to CD74.
- CTSB group (CTSB, CTSV, CTSS, 104985727 [CTSL]) activates CD74.
- 104992400 [MHC2] group (104992400 [MHC2], 104992401 [MHC2], 104992404 [MHC2], 104992405 [MHC2], 104992406 [MHC2], 104994876 [MHC2], 104994877 [MHC2], 104994878 [MHC2], 104994880 [MHC2], 104994886 [MHC2], 104994887 [MHC2], 104994891 [MHC2], 104998661 [MHC2]) activates CD74.
- CD4 binds 104992400 [MHC2] group.
- 104992400 [MHC2] group activates 104983199 [TRBV]/104999482 [TRBV].
- CIITA activates RFX5/RFXANK, CREB1 and NFYA/NFYB/NFYC.
- 104992400 [MHC2] group changes state to 104992400 [MHC2] group.

Genes
- CTSB (104988812): cathepsin B isoform X1 [K01363; EC 3.4.22.1]
- CTSV (104985708): cathepsin L2 [K01365; EC 3.4.22.15]
- 104985727: cathepsin L1-like [K01365; EC 3.4.22.15]
- CTSS (104987659): cathepsin S [K01368; EC 3.4.22.27]
- LGMN (104985821): legumain [K01369; EC 3.4.22.34]
- TNF (104983770): tumor necrosis factor isoform X1 [K03156]
- HSPA8 (104981421): heat shock cognate 71 kDa protein [K03283]
- HSPA1L (104983797): heat shock 70 kDa protein 1-like [K03283]
- HSPA6 (104999187): heat shock 70 kDa protein 6 [K03283]
- HSP90AA1 (104996944): heat shock protein HSP 90-alpha [K04079]
- HSP90AB1 (105005197): heat shock protein HSP 90-beta [K04079]
- IFNG (104989779): interferon gamma [K04687]
- TAP1 (104994883): antigen peptide transporter 1 [K05653; EC 7.4.2.14]
- TAP2 (104994881): antigen peptide transporter 2 [K05654; EC 7.4.2.14]
- CREB1 (105003702): cyclic AMP-responsive element-binding protein 1 isoform X1 [K05870]
- CD4 (104992179): T-cell surface glycoprotein CD4 isoform X1 [K06454]
- CD8A (105004585): T-cell surface glycoprotein CD8 alpha chain [K06458]
- CD8B (105004586): T-cell surface glycoprotein CD8 beta chain [K06459]
- CD74 (104996316): HLA class II histocompatibility antigen gamma chain isoform X1 [K06505]
- 105002135: natural killer cells antigen CD94-like isoform X1 [K06516]
- 105002137: natural killer cells antigen CD94 isoform X1 [K06516]
- 105002140: NKG2-A\/NKG2-B type II integral membrane protein-like [K06541]
- 105002145: NKG2-A\/NKG2-B type II integral membrane protein-like [K06541]
- 105002146: NKG2-A\/NKG2-B type II integral membrane protein-like [K06541]
- 105002147: NKG2-A\/NKG2-B type II integral membrane protein-like [K06541]
- 105002220: NKG2-A\/NKG2-B type II integral membrane protein-like [K06541]
- PSME1 (104982028): proteasome activator subunit 1 (PA28 alpha) [K06696]
- PSME2 (104982097): proteasome activator subunit 2 (PA28 beta) [K06697]
- PSME3 (104990419): proteasome activator complex subunit 3 isoform X1 [K06698]
- 104983766: LOW QUALITY PROTEIN: HLA class I histocompatibility antigen, B-37 alpha chain-like [K06751]
- 104983816: BOLA class I histocompatibility antigen, alpha chain BL3-7-like [K06751]
- 104985847: BOLA class I histocompatibility antigen, alpha chain BL3-7-like [K06751]
- 104993295: H-2 class I histocompatibility antigen, Q10 alpha chain-like isoform X1 [K06751]
- 104994538: BOLA class I histocompatibility antigen, alpha chain BL3-7-like isoform X1 [K06751]
- 104994546: BOLA class I histocompatibility antigen, alpha chain BL3-7-like isoform X1 [K06751]
- 104994573: BOLA class I histocompatibility antigen, alpha chain BL3-7-like [K06751]
- 104992400: SLA class II histocompatibility antigen, DQ haplotype D alpha chain-like [K06752]
- 104992401: DLA class II histocompatibility antigen, DR-1 beta chain-like [K06752]
- 104992404: HLA class II histocompatibility antigen, DRB1-1 beta chain-like isoform X1 [K06752]
- 104992405: HLA class II histocompatibility antigen, DR alpha chain [K06752]
- 104992406: boLa class II histocompatibility antigen, DQB*0101 beta chain-like [K06752]
- 104994876: DLA class II histocompatibility antigen, DR-1 beta chain-like isoform X1 [K06752]
- 104994877: SLA class II histocompatibility antigen, DQ haplotype D alpha chain-like isoform X1 [K06752]
- 104994878: rano class II histocompatibility antigen, A beta chain-like isoform X1 [K06752]
- 104994880: HLA class II histocompatibility antigen, DO beta chain isoform X1 [K06752]
- 104994886: HLA class II histocompatibility antigen, DM beta chain [K06752]
- 104994887: HLA class II histocompatibility antigen, DM alpha chain [K06752]
- 104994891: HLA class II histocompatibility antigen, DO alpha chain [K06752]
- 104998661: HLA class II histocompatibility antigen, DQ alpha 2 chain-like [K06752]
- 104983904: putative killer cell immunoglobulin-like receptor-like protein KIR3DX1 [K07980]
- 104983993: putative killer cell immunoglobulin-like receptor-like protein KIR3DX1 [K07980]
- 104984379: killer cell immunoglobulin-like receptor 2DS2 [K07980]
- 104991024: putative killer cell immunoglobulin-like receptor like protein KIR3DP1 [K07980]
- 104993937: LOW QUALITY PROTEIN: killer cell immunoglobulin-like receptor 3DL1 [K07980]
- CANX (104981535): calnexin [K08054]
- B2M (104992387): beta-2-microglobulin [K08055]
- PDIA3 (104985794): protein disulfide-isomerase A3 [K08056; EC 5.3.4.1]
- CALR (104999841): calreticulin [K08057]
- TAPBP (104994995): TAP binding protein (tapasin) [K08058]
- IFI30 (104992718): interferon, gamma-inducible protein 30 [K08059]
- CIITA (104996433): LOW QUALITY PROTEIN: MHC class II transactivator [K08060; EC 2.7.11.1]
- RFX5 (105001309): regulatory factor X 5 [K08061]
- RFXANK (104993858): regulatory factor X-associated ankyrin-containing protein [K08062]
- NFYA (105005259): nuclear transcription factor Y, alpha [K08064]
- NFYB (104998308): nuclear transcription Y subunit beta [K08065]
- NFYC (105004909): nuclear transcription factor Y, gamma [K08066]
- HSPA4 (104991866): heat shock 70kDa protein 4 [K09489]
- HSPA5 (104991546): 78 kDa glucose-regulated protein [K09490; EC 5.6.1.10]
- 104983199: T-cell receptor beta chain V region [K10785]
- 104999482: T-cell receptor beta chain V region [K10785]
- 104991015: killer cell immunoglobulin-like receptor 2DL4 [K24232]
- HSPA2 (104993480): heat shock-related 70 kDa protein 2 [K26598]
- TAPBPL (104992198): tapasin-related protein [K28445]

Name of this pathway: Antigen processing and presentation - Bison bison bison (American bison)
KEGG pathway bbis04612
Class: Organismal Systems > Immune system
